# Cell wall organisation > cell wall proteins > expansin activities

Organism: Brassica rapa
Source: MapMan bin assignment (PLAZA 5.0)

Cell wall organisation > cell wall proteins > expansin activities > alpha-class expansin (42):
- BraA01t00005Z
- BraA02t04713Z
- BraA02t04841Z
- BraA02t05279Z
- BraA02t05986Z
- BraA02t06651Z
- BraA02t08346Z
- BraA02t08627Z
- BraA02t08651Z
- BraA03t09449Z
- BraA03t11453Z
- BraA03t11506Z
- BraA03t12333Z
- BraA03t13078Z
- BraA04t16156Z
- BraA04t16863Z
- BraA04t17191Z
- BraA04t17764Z
- BraA04t18473Z
- BraA04t18560Z
- BraA05t19180Z
- BraA05t19643Z
- BraA05t19797Z
- BraA05t22225Z
- BraA06t24095Z
- BraA06t26904Z
- BraA06t26933Z
- BraA06t27216Z
- BraA07t29320Z
- BraA07t29648Z
- BraA07t31172Z
- BraA08t34882Z
- BraA08t35201Z
- BraA08t35666Z
- BraA09t36028Z
- BraA09t36980Z
- BraA09t39517Z
- BraA09t40302Z
- BraA09t41725Z
- BraA10t45135Z
- BraA10t45367Z
- BraSC90t46713Z

Cell wall organisation > cell wall proteins > expansin activities > alpha-like-class expansin (2):
- BraA01t00007Z
- BraA06t27771Z

Cell wall organisation > cell wall proteins > expansin activities > beta-class expansin (3):
- BraA01t01899Z
- BraA03t14859Z
- BraA07t27794Z

Cell wall organisation > cell wall proteins > expansin activities > beta-like-class expansin (2):
- BraA01t01955Z
- BraA03t14115Z

Identifier: 21.4.2
Parent bin: Cell wall organisation > cell wall proteins
Child terms with annotated genes: Cell wall organisation > cell wall proteins > expansin activities > alpha-class expansin (42); Cell wall organisation > cell wall proteins > expansin activities > alpha-like-class expansin (2); Cell wall organisation > cell wall proteins > expansin activities > beta-class expansin (3); Cell wall organisation > cell wall proteins > expansin activities > beta-like-class expansin (2)
